One subsystem of EMBL GEMs Bacillus filamentosus SGD 14, a genome-scale metabolic model of Bacillus filamentosus SGD 14: 3 reactions and 4 genes.
The model file names no subsystems; reactions are grouped by the subsystem or pathway that their identifiers have in BiGG, VMH, KEGG or MetaCyc, so a group may be only a fragment of its pathway.

1. L-arginine transport via ABC system, EC 3.6.3.21
   ATP [cytosol] + H2O [cytosol] + L-Arginine [extracellular space] -> ADP [cytosol] + L-Arginine [cytosol] + H+ [cytosol] + Phosphate [cytosol]
   Genes: B1B01_RS02590 [WP_019391572_1] and B1B01_RS02580 [WP_026009492_1] and B1B01_RS02585 [WP_040056762_1]

2. L-lysine transport via ABC system, EC 3.6.3.21
   ATP [cytosol] + H2O [cytosol] + L-Lysine [extracellular space] -> ADP [cytosol] + H+ [cytosol] + L-Lysine [cytosol] + Phosphate [cytosol]
   Genes: WP_040058005.1

3. Raffinose transport via ABC system (import)
   ATP [cytosol] + H2O [cytosol] + Raffinose [extracellular space] -> ADP [cytosol] + H+ [cytosol] + Phosphate [cytosol] + Raffinose [cytosol]

Subsystem: ATP-driven transport